Biosynthesis of unsaturated fatty acids - Paroceanicella profunda
KEGG pathway ppru01040
Organism: Paroceanicella profunda (Prokaryotes > Bacteria > Alphaproteobacteria > Paroceanicella)
Derived from the reference map by orthology, which does not show that the pathway is active here.
Class: Metabolism > Lipid metabolism

[Reactions]
  Palmitoyl-CoA => Hexadecanoic acid. Palmitoyl-CoA + H2O <=> CoA + Hexadecanoic acid (R01274, EC 3.1.2.2, 3.1.2.-). Catalysed by acyl-CoA thioesterase I: FDP22_02350; acyl-CoA thioesterase: FDP22_07340.
